Purine biosynthesis in Rufibacter tibetensis 1351

Genome GCF_001310085.1 (Bacteroidota); 17 of 20 orthologous groups present.

- PurF, Glutamine phosphoribosylpyrophosphate amidotransferase (COG0034; EC 2.4.2.14): DC20_RS00295 (WP_062542001.1, 630 aa)
  5-phospho-beta-D-ribosylamine + L-glutamate + diphosphate = 5-phospho-alpha-D-ribose 1-diphosphate + L-glutamine + H2O
- PurD, Phosphoribosylamine-glycine ligase (COG0151; EC 6.3.4.13): DC20_RS13000 (WP_062544222.1, 436 aa)
  5-phospho-beta-D-ribosylamine + glycine + ATP = N(1)-(5-phospho-beta-D-ribosyl)glycinamide + ADP + phosphate + H(+)
- PurN, Folate-dependent phosphoribosylglycinamide formyltransferase (COG0299; EC 2.1.2.2): DC20_RS04725 (WP_245652301.1, 208 aa)
  N(1)-(5-phospho-beta-D-ribosyl)glycinamide + (6R)-10-formyltetrahydrofolate = N(2)-formyl-N(1)-(5-phospho-beta-D-ribosyl)glycinamide + (6S)-5,6,7,8-tetrahydrofolate + H(+)
- PurU, Formyltetrahydrofolate hydrolase (COG0788; EC 3.5.1.10): DC20_RS08930 (WP_245652326.1, 283 aa)
  (6R)-10-formyltetrahydrofolate + H2O = (6S)-5,6,7,8-tetrahydrofolate + formate + H(+)
- PurL1, Phosphoribosylformylglycinamidine (FGAM) synthase, synthetase domain (COG0046; EC 6.3.5.3): DC20_RS04475 (WP_062542732.1, 739 aa)
  N(2)-formyl-N(1)-(5-phospho-beta-D-ribosyl)glycinamide + L-glutamine + ATP + H2O = 2-formamido-N(1)-(5-O-phospho-beta-D-ribosyl)acetamidine + L-glutamate + ADP + phosphate + H(+)
- PurL2, Phosphoribosylformylglycinamidine (FGAM) synthase, glutamine amidotransferase domain (COG0047; EC 6.3.5.3): DC20_RS10510 (WP_062543789.1, 230 aa)
  N(2)-formyl-N(1)-(5-phospho-beta-D-ribosyl)glycinamide + L-glutamine + ATP + H2O = 2-formamido-N(1)-(5-O-phospho-beta-D-ribosyl)acetamidine + L-glutamate + ADP + phosphate + H(+)
- PurS, Phosphoribosylformylglycinamidine (FGAM) synthase, PurS subunit (COG1828; EC 6.3.5.3): DC20_RS10490 (WP_062543786.1, 83 aa)
  N(2)-formyl-N(1)-(5-phospho-beta-D-ribosyl)glycinamide + L-glutamine + ATP + H2O = 2-formamido-N(1)-(5-O-phospho-beta-D-ribosyl)acetamidine + L-glutamate + ADP + phosphate + H(+)
- PurM, Phosphoribosylaminoimidazole (AIR) synthetase (COG0150; EC 6.3.3.1): DC20_RS07895 (WP_062543327.1, 389 aa)
  2-formamido-N(1)-(5-O-phospho-beta-D-ribosyl)acetamidine + ATP = 5-amino-1-(5-phospho-beta-D-ribosyl)imidazole + ADP + phosphate + H(+)
- PurK, Phosphoribosylaminoimidazole carboxylase (NCAIR synthetase) (COG0026; EC 6.3.4.18): DC20_RS13620 (WP_062544338.1, 375 aa)
  5-amino-1-(5-phospho-beta-D-ribosyl)imidazole + hydrogencarbonate + ATP = 5-carboxyamino-1-(5-phospho-D-ribosyl)imidazole + ADP + phosphate + 2 H(+)
- PurE, Phosphoribosylcarboxyaminoimidazole (NCAIR) mutase (COG0041; EC 5.4.99.18): DC20_RS13625 (WP_062544339.1, 175 aa)
  5-carboxyamino-1-(5-phospho-D-ribosyl)imidazole + H(+) = 5-amino-1-(5-phospho-D-ribosyl)imidazole-4-carboxylate
- PurC, Phosphoribosylaminoimidazole-succinocarboxamide (SAICAR) synthase (COG0152; EC 6.3.2.6): DC20_RS21070 (WP_062545661.1, 311 aa)
  5-amino-1-(5-phospho-D-ribosyl)imidazole-4-carboxylate + L-aspartate + ATP = (2S)-2-[5-amino-1-(5-phospho-beta-D-ribosyl)imidazole-4-carboxamido]succinate + ADP + phosphate + 2 H(+)
- PurB, Adenylosuccinate lyase (COG0015; EC 4.3.2.2): DC20_RS01685 (WP_062542242.1, 450 aa)
  (1) N(6)-(1,2-dicarboxyethyl)-AMP = fumarate + AMP. (2) (2S)-2-[5-amino-1-(5-phospho-beta-D-ribosyl)imidazole-4-carboxamido]succinate = 5-amino-1-(5-phospho-beta-D-ribosyl)imidazole-4-carboxamide + fumarate
- PurH, Phosphoribosylaminoimidazolecarboxamide formyltransferase (AICAR transformylase) (COG0138; EC 2.1.2.3): DC20_RS04720 (WP_062542778.1, 509 aa)
  (6R)-10-formyltetrahydrofolate + 5-amino-1-(5-phospho-beta-D-ribosyl)imidazole-4-carboxamide = 5-formamido-1-(5-phospho-D-ribosyl)imidazole-4-carboxamide + (6S)-5,6,7,8-tetrahydrofolate
- PurA, Adenylosuccinate synthase (COG0104; EC 6.3.4.4): DC20_RS01720 (WP_062542244.1, 422 aa)
  IMP + L-aspartate + GTP = N(6)-(1,2-dicarboxyethyl)-AMP + GDP + phosphate + 2 H(+)
- GuaB, IMP dehydrogenase/GMP reductase (COG0516; EC 1.1.1.205): DC20_RS12040 (WP_062544053.1, 489 aa)
  IMP + NAD(+) + H2O = XMP + NADH + H(+)
- GuaA1, GMP synthase, glutamine amidotransferase domain (COG0518; EC 6.3.5.2): DC20_RS15560 (WP_062544674.1, 275 aa), DC20_RS16575 (WP_062544849.1, 509 aa)
  XMP + L-glutamine + ATP + H2O = GMP + L-glutamate + AMP + diphosphate + 2 H(+)
- GuaA2, GMP synthase, PP-ATPase domain/subunit (COG0519; EC 6.3.5.2): DC20_RS16575 (WP_062544849.1, 509 aa)
  XMP + L-glutamine + ATP + H2O = GMP + L-glutamate + AMP + diphosphate + 2 H(+)
Not found in this genome: PurT (COG0027), PurP (COG1759), PurO (COG3363)
